Pathway: Sesquiterpenoid and triterpenoid biosynthesis - Paraburkholderia sabiae
KEGG pathway psaa00909
Organism: Paraburkholderia sabiae (Prokaryotes > Bacteria > Betaproteobacteria > Paraburkholderia)
Genes are placed on KEGG's reference pathway by orthology. The organism may not use every step.
Class: Metabolism > Metabolism of terpenoids and polyketides

Reactions
trans,trans-Farnesyl diphosphate => Presqualene diphosphate. 2 trans,trans-Farnesyl diphosphate <=> Diphosphate + Presqualene diphosphate (R00702, EC 2.5.1.21). Catalysed by farnesyl-diphosphate farnesyltransferase: QEN71_09695.
Presqualene diphosphate => Squalene. Presqualene diphosphate + NADPH + H+ <=> Diphosphate + Squalene + NADP+ (R02872, EC 2.5.1.21). Catalysed by farnesyl-diphosphate farnesyltransferase: QEN71_09695.
Squalene <=> Diploptene (R07322, EC 5.4.99.17). Catalysed by squalene-hopene/tetraprenyl-beta-curcumene cyclase: shc (QEN71_16430).
Squalene => Diplopterol. Squalene + H2O <=> Diplopterol (R07323, EC 4.2.1.129). Catalysed by squalene-hopene/tetraprenyl-beta-curcumene cyclase: shc.
